Urea degradation in Allocoleopsis franciscana PCC 7113

Class: Nitrogen metabolism. Proteins placed by automatic annotation (unreviewed entries).

Sub-pathway: CO(2) and NH(3) from urea (urease route)
Step 1 of 1: urease (EC 3.5.1.5). Genes: ureC (Mic7113_2771, K9WDV3), ureB (Mic7113_2767, K9WFI5), ureA (Mic7113_2765, K9WFK3)
  urea + 2 H2O + H(+) = hydrogencarbonate + 2 NH4(+) [RHEA:20557]
